Path2Models BMID000000142702: Nicotinate and nicotinamide metabolism
Organism: Candidatus Mycoplasma haemominutum 'Birmingham 1'
5 reactions and 3 genes.
The model assigns no subsystems; reactions are grouped by the KEGG pathway of their KEGG reaction, so a group may be only a fragment of its pathway. Arrows are two-way because the pipeline did not curate directions.

- H(+) + nicotinate + alpha-D-ribose 1-phosphate(2-) ⇌ beta-D-ribosylnicotinate + phosphate in the intracellular. Nicotinate D-ribonucleoside:orthophosphate ribosyltransferase (EC 2.4.2.1), encoded by MHM_00400.
- H(+) + nicotinate + 5-phosphoribosyl diphosphate ⇌ diphosphate(3-) + nicotinate beta-D-ribonucleotide in the intracellular. Nicotinate D-ribonucleotide:diphosphate phosphoribosyltransferase (EC 2.4.2.11), encoded by MHM_01540.
- H(+) + nicotinate beta-D-ribonucleotide + ATP ⇌ diphosphate(3-) + deamido-NAD(2-) in the intracellular. ATP:nicotinamide-nucleotide adenylyltransferase (EC 2.7.7.1, 2.7.7.18), encoded by MHM_01510.
- H(+) + ATP + beta-nicotinamide D-ribonucleotide ⇌ diphosphate(3-) + NAD(+) in the intracellular. ATP:nicotinamide-nucleotide adenylyltransferase (EC 2.7.7.1, 2.7.7.18), encoded by MHM_01510.
- H(+) + nicotinamide + alpha-D-ribose 1-phosphate(2-) ⇌ beta-nicotinamide D-riboside + phosphate in the intracellular. N-Ribosylnicotinamide:orthophosphate ribosyltransferase (EC 2.4.2.1), encoded by MHM_00400.

Genes: MHM_00400, MHM_01510, MHM_01540